Organism: Oryza brachyantha
Source: MapMan bin assignment (PLAZA 5.0)

Genes assigned to this bin (1):
- LOC102718661 (2'-deoxymugineic-acid 2'-dioxygenase-like)

MapMan bin: Nutrient uptake > metal homeostasis > iron > chelation-based strategy uptake > phytosiderophore biosynthesis > mugineic acid 3-dioxygenase
Identifier: 25.4.2.2.1.4
Parent bin: Nutrient uptake > metal homeostasis > iron > chelation-based strategy uptake > phytosiderophore biosynthesis
